Pathway: Vitamin B6 metabolism - Agrilactobacillus fermenti
KEGG pathway afk00750
Organism: Agrilactobacillus fermenti (Prokaryotes > Bacteria > Bacilli > Agrilactobacillus)
Genes are placed on KEGG's reference pathway by orthology. The organism may not use every step.
Only part of this genome's gene assignments is listed here.
Class: Metabolism > Metabolism of cofactors and vitamins

Reactions:
2-Oxo-3-hydroxy-4-phosphobutanoate <=> O-Phospho-4-hydroxy-L-threonine. O-Phospho-4-hydroxy-L-threonine + 2-Oxoglutarate <=> 2-Oxo-3-hydroxy-4-phosphobutanoate + L-Glutamate (R05085, EC 2.6.1.52). Catalysed by phosphoserine aminotransferase: serC (ACNAN0_01010).
O-Phospho-4-hydroxy-L-threonine => 4-Hydroxy-L-threonine. O-Phospho-4-hydroxy-L-threonine + H2O <=> 4-Hydroxy-L-threonine + Orthophosphate (R05086, EC 4.2.3.1). Catalysed by threonine synthase: thrC (ACNAN0_06685).
